Organism: Endozoicomonas numazuensis. Proteins placed by automatic annotation (unreviewed entries).

Member: ribonucleoside-diphosphate reductase (EC 1.17.4.1). Genes: GZ78_02775 (A0A081NKL1)
  a 2'-deoxyribonucleoside 5'-diphosphate + [thioredoxin]-disulfide + H2O = a ribonucleoside 5'-diphosphate + [thioredoxin]-dithiol [RHEA:23252]
Other members. Genes: GZ78_02780 (A0A081NKL2)

Pathway: DNA replication (genetic information processing) in Endozoicomonas numazuensis.
